# Cationic antimicrobial peptide (CAMP) resistance - Sulfitobacter albidus
KEGG pathway sual01503
Organism: Sulfitobacter albidus (Prokaryotes > Bacteria > Alphaproteobacteria > Sulfitobacter)
Derived from the reference map by orthology, which does not show that the pathway is active here.
Class: Human Diseases > Drug resistance: antimicrobial

Cationic antimicrobial peptides (CAMPs) play an important role in host defense against microbial infection and are key components of the innate immune response. These are found among all classes of life ranging from prokaryotes to humans. In addition to the natural peptides, thousands of synthetic variants have been produced. CAMPs weaken the integrity of the bacterial inner and outer membranes and subsequently kill bacterial cells. On the other hand, bacteria have developed a number of mechanisms against CAMPs. These resistance mechanisms include decreased affinity to CAMPs by substitution of anionic cell surface constituents with cationic molecules; biosynthesis and crosslinking of cell envelope components; external trapping mechanisms that bind or neutralize the CAMPs by direct secretion of proteins, or the release of CAMPs binding molecules from the host cell surface; membrane efflux pumps; and production of peptidases.

Interactions and regulation (reference wiring, genes placed by orthology):
lpxA activates KDO2-lipid A.

Genes:
KDD17_05740: N-acetylmuramoyl-L-alanine amidase [K01448; EC 3.5.1.28]
KDD17_03800: DegQ family serine endoprotease [K04771; EC 3.4.21.107]
KDD17_11740: trypsin-like peptidase domain-containing protein [K04771; EC 3.4.21.107]
KDD17_09700: TolC family outer membrane protein [K12340]
lpxA (KDD17_06315): acyl-ACP--UDP-N-acetylglucosamine O-acyltransferase [K00677; EC 2.3.1.129]
